FMN biosynthesis in Veillonella seminalis ACS-216-V-Col6b

Class: Cofactor biosynthesis. Proteins placed by automatic annotation (unreviewed entries).

Sub-pathway: FMN from riboflavin (ATP route)
Step 1 of 1: riboflavin kinase (EC 2.7.1.26); FAD synthase (EC 2.7.7.2). Genes: HMPREF9282_01990 (K9DFY9)
  riboflavin + ATP = FMN + ADP + H(+) [RHEA:14357]
  FMN + ATP + H(+) = FAD + diphosphate [RHEA:17237]
